Organism: Bos taurus

Receptors in cell-cell communication lists:
ITGAL (Integrin alpha-L): listed by ConnectomeDB2025; inferred from the human pair; PMID 11812992, 15528364
ITGB2 (Integrin beta-2): listed by ConnectomeDB2025; inferred from the human pair; PMID 11812992, 15528364
JAM2: listed by ConnectomeDB2025; inferred from the human pair; PMID 25119047

Ligand: F11R
Protein name: Junctional adhesion molecule A